L-arginine degradation via ADI pathway in Mycoplasma phocoeninasale

Class: Amino-acid degradation. Proteins placed by automatic annotation (unreviewed entries).

Sub-pathway: carbamoyl phosphate from L-arginine
Step 1 of 2: arginine deiminase (EC 3.5.3.6). Genes: arcA (HGG64_00750, A0A858TZM0)
  L-arginine + H2O = L-citrulline + NH4(+) [RHEA:19597]
